Cysteine Metabolism in Leifsonia xyli subsp cynodontis DSM 46306
Subsystem of EMBL GEMs Leifsonia xyli subsp cynodontis DSM 46306, a genome-scale metabolic model of Leifsonia xyli subsp cynodontis DSM 46306. It holds 6 reactions and 6 genes.
The model file names no subsystems; reactions are grouped by the subsystem or pathway that their identifiers have in BiGG, VMH, KEGG or MetaCyc, so a group may be only a fragment of its pathway.

1. Alanyl aminopeptidase (cys-gly), EC 3.4.13.18
   Cys-Gly + H2O => L-Cysteine + Glycine  (cytosol)
   Genes: WP_021755048.1 or WP_021755086.1

2. Cysteine desulfurase
   L-Cysteine => L-Alanine + Sulfur  (cytosol)
   Genes: WP_021754613.1

3. 3',5'-bisphosphate nucleotidase, EC 3.1.3.7
   H2O + Adenosine 3',5'-bisphosphate => AMP + Phosphate  (cytosol)

4. Sulfate adenyltransferase, EC 2.7.7.4
   ATP + GTP + H2O + Sulfate => Adenosine 5'-phosphosulfate + GDP + Phosphate + Diphosphate  (cytosol)
   Genes: WP_021754069.1

5. Adenylyl-sulfate kinase, EC 2.7.1.25
   Adenosine 5'-phosphosulfate + ATP => ADP + H+ + 3'-Phosphoadenylyl sulfate  (cytosol)
   Genes: WP_081689796.1

6. Serine O-acetyltransferase, EC 2.3.1.30
   Acetyl-CoA + L-Serine <=> O-Acetyl-L-serine + CoA  (cytosol)
   Genes: WP_043993672.1

Genes: WP_081689796.1, WP_021755048.1, WP_021755086.1, WP_021754613.1, WP_021754069.1, WP_043993672.1